Cell cycle organisation > mitosis and meiosis > meiotic recombination > meiotic crossover > FIGL1-FLIP meiotic crossover regulator complex
Helianthus annuus, MapMan bin assignment (PLAZA 5.0)

Identifier: 13.3.5.5.5
Parent bin: Cell cycle organisation > mitosis and meiosis > meiotic recombination > meiotic crossover
Child terms with annotated genes: Cell cycle organisation > mitosis and meiosis > meiotic recombination > meiotic crossover > FIGL1-FLIP meiotic crossover regulator complex > ATPase component FIGL1 (2); Cell cycle organisation > mitosis and meiosis > meiotic recombination > meiotic crossover > FIGL1-FLIP meiotic crossover regulator complex > component FLIP (1)

Cell cycle organisation > mitosis and meiosis > meiotic recombination > meiotic crossover > FIGL1-FLIP meiotic crossover regulator complex > ATPase component FIGL1 (2):
- HanXRQChr07g0198241
- HanXRQChr13g0425571

Cell cycle organisation > mitosis and meiosis > meiotic recombination > meiotic crossover > FIGL1-FLIP meiotic crossover regulator complex > component FLIP (1):
- HanXRQChr07g0185861
